Protein homeostasis > ubiquitin-proteasome system > ubiquitin-fold protein conjugation > Cullin-based ubiquitylation complexes > CUL4-DDB1 E3 ubiquitin ligase complexes > substrate adaptor activities > substrate adaptor (ABD1)
Brachypodium distachyon, MapMan bin assignment (PLAZA 5.0)

Identifier: 19.2.2.8.3.4.2
Parent bin: Protein homeostasis > ubiquitin-proteasome system > ubiquitin-fold protein conjugation > Cullin-based ubiquitylation complexes > CUL4-DDB1 E3 ubiquitin ligase complexes > substrate adaptor activities

Genes assigned to this bin (2):
- LOC100829926 (DDB1- and CUL4-associated factor 8)
- LOC100845367 (DDB1- and CUL4-associated factor 8)
